Pathway: Pentose phosphate pathway - Spiribacter roseus
KEGG pathway sros00030
Organism: Spiribacter roseus (Prokaryotes > Bacteria > other Gammaproteobacteria > Spiribacter)
The steps and any description are KEGG's general ones. This genome's genes are matched to them by orthology.
Class: Metabolism > Carbohydrate metabolism

The pentose phosphate pathway is a process of glucose turnover that produces NADPH as reducing equivalents and pentoses as essential parts of nucleotides. There are two different phases in the pathway. One is irreversible oxidative phase in which glucose-6P is converted to ribulose-5P by oxidative decarboxylation, and NADPH is generated. The other is reversible non-oxidative phase in which phosphorylated sugars are interconverted to generate xylulose-5P, ribulose-5P, and ribose-5P. Phosphoribosyl pyrophosphate (PRPP) formed from ribose-5P is an activated compound used in the biosynthesis of histidine and purine/pyrimidine nucleotides. This pathway map also shows the Entner-Doudoroff pathway where 6-P-gluconate is dehydrated and then cleaved into pyruvate and glyceraldehyde-3P.

Pentose phosphate pathway, non-oxidative phase, fructose-6P => ribose-5P (module M00007, complete in this genome)
(1) D-Fructose 6-phosphate + D-Glyceraldehyde 3-phosphate <=> D-Erythrose 4-phosphate + D-Xylulose 5-phosphate (R01067, EC 2.2.1.1). Catalysed by transketolase: BBH56_00840, BBH56_05230.
(2) D-Erythrose 4-phosphate + D-Fructose 6-phosphate <=> Sedoheptulose 7-phosphate + D-Glyceraldehyde 3-phosphate. Sedoheptulose 7-phosphate + D-Glyceraldehyde 3-phosphate <=> D-Erythrose 4-phosphate + D-Fructose 6-phosphate (R08575, EC 2.2.1.2). Catalysed by transaldolase: BBH56_05235.
(3) Sedoheptulose 7-phosphate + D-Glyceraldehyde 3-phosphate <=> D-Ribose 5-phosphate + D-Xylulose 5-phosphate (R01641, EC 2.2.1.1). Catalysed by transketolase: BBH56_00840, BBH56_05230.
(4) D-Xylulose 5-phosphate <=> D-Ribulose 5-phosphate. D-Ribulose 5-phosphate <=> D-Xylulose 5-phosphate (R01529, EC 5.1.3.1). Catalysed by ribulose-phosphate 3-epimerase: BBH56_00910.
(5) D-Ribulose 5-phosphate <=> D-Ribose 5-phosphate. D-Ribose 5-phosphate <=> D-Ribulose 5-phosphate (R01056, EC 5.3.1.6). Catalysed by ribose 5-phosphate isomerase A: BBH56_08230.

Entner-Doudoroff pathway, glucose-6P => glyceraldehyde-3P + pyruvate (module M00008, complete in this genome)
(1) beta-D-Glucose 6-phosphate => D-Glucono-1,5-lactone 6-phosphate. beta-D-Glucose 6-phosphate + NADP+ <=> D-Glucono-1,5-lactone 6-phosphate + NADPH + H+ (R02736, EC 1.1.1.363, 1.1.1.49). Catalysed by glucose-6-phosphate 1-dehydrogenase: BBH56_03255.
(2) D-Glucono-1,5-lactone 6-phosphate => 6-Phospho-D-gluconate. D-Glucono-1,5-lactone 6-phosphate + H2O <=> 6-Phospho-D-gluconate (R02035, EC 3.1.1.31). Catalysed by 6-phosphogluconolactonase: BBH56_03250.
(3) 6-Phospho-D-gluconate => 2-Dehydro-3-deoxy-6-phospho-D-gluconate. 6-Phospho-D-gluconate <=> 2-Dehydro-3-deoxy-6-phospho-D-gluconate + H2O (R02036, EC 4.2.1.12). Catalysed by phosphogluconate dehydratase: BBH56_03260.
(4) 2-Dehydro-3-deoxy-6-phospho-D-gluconate <=> D-Glyceraldehyde 3-phosphate + Pyruvate (R05605, EC 4.1.2.14). Catalysed by 2-dehydro-3-deoxyphosphogluconate aldolase / (4S)-4-hydroxy-2-oxoglutarate aldolase: BBH56_03265.

Pentose phosphate pathway (Pentose phosphate cycle) (module M00004, partly present)
(1) beta-D-Glucose 6-phosphate => D-Glucono-1,5-lactone 6-phosphate. Reaction R02736 (BBH56_03255), as in step 1 of module M00008. Alternatively: beta-D-Glucose 6-phosphate + NAD+ <=> D-Glucono-1,5-lactone 6-phosphate + NADH + H+ (R10907, EC 1.1.1.363). Catalysed by glucose-6-phosphate 1-dehydrogenase: BBH56_03255.
(2) D-Glucono-1,5-lactone 6-phosphate => 6-Phospho-D-gluconate. Reaction R02035 (BBH56_03250), as in step 2 of module M00008.
(3) 6-Phospho-D-gluconate => D-Ribulose 5-phosphate. Reaction R01528 or R10221. No gene is listed for this step.
(4) D-Ribulose 5-phosphate <=> D-Xylulose 5-phosphate. Reaction R01529 (BBH56_00910), as in step 4 of module M00007.
(5) From the product of step 3: D-Ribulose 5-phosphate <=> D-Ribose 5-phosphate. Reaction R01056 (BBH56_08230), as in step 5 of module M00007.
(6) D-Ribose 5-phosphate + D-Xylulose 5-phosphate <=> Sedoheptulose 7-phosphate + D-Glyceraldehyde 3-phosphate. Reaction R01641 (BBH56_00840, BBH56_05230), as in step 3 of module M00007.
(7) Sedoheptulose 7-phosphate + D-Glyceraldehyde 3-phosphate <=> D-Erythrose 4-phosphate + D-Fructose 6-phosphate. Reaction R08575 (BBH56_05235), as in step 2 of module M00007.
(8) D-Erythrose 4-phosphate + D-Xylulose 5-phosphate <=> D-Fructose 6-phosphate + D-Glyceraldehyde 3-phosphate. Reaction R01067 (BBH56_00840, BBH56_05230), as in step 1 of module M00007.
(9) D-Fructose 6-phosphate <=> alpha-D-Glucose 6-phosphate. alpha-D-Glucose 6-phosphate <=> D-Fructose 6-phosphate (R13199, EC 5.3.1.9). Catalysed by glucose-6-phosphate isomerase: BBH56_01830.
(10) alpha-D-Glucose 6-phosphate <=> beta-D-Glucose 6-phosphate (R02739, EC 5.3.1.9). Catalysed by glucose-6-phosphate isomerase: BBH56_01830.

Further reactions
  D-Fructose 6-phosphate => D-Fructose 1,6-bisphosphate. ATP + D-Fructose 6-phosphate <=> ADP + D-Fructose 1,6-bisphosphate (R00756, EC 2.7.1.11). Catalysed by ATP-dependent phosphofructokinase / diphosphate-dependent phosphofructokinase: BBH56_07900.
  D-Fructose 1,6-bisphosphate <=> D-Glyceraldehyde 3-phosphate. D-Fructose 1,6-bisphosphate <=> Glycerone phosphate + D-Glyceraldehyde 3-phosphate (R01068, EC 4.1.2.13). Catalysed by fructose-bisphosphate aldolase, class I: BBH56_03850.
  D-Ribose 5-phosphate <=> 5-Phospho-alpha-D-ribose 1-diphosphate. ATP + D-Ribose 5-phosphate <=> AMP + 5-Phospho-alpha-D-ribose 1-diphosphate (R01049, EC 2.7.6.1). Catalysed by ribose-phosphate pyrophosphokinase: BBH56_07075.
  D-Fructose 6-phosphate <=> D-Fructose 1,6-bisphosphate. Diphosphate + D-Fructose 6-phosphate <=> Orthophosphate + D-Fructose 1,6-bisphosphate (R00764, EC 2.7.1.90). Catalysed by ATP-dependent phosphofructokinase / diphosphate-dependent phosphofructokinase: BBH56_07900.
  alpha-D-Glucose 6-phosphate <=> beta-D-Fructose 6-phosphate (R02740, EC 5.3.1.9). Catalysed by glucose-6-phosphate isomerase: BBH56_01830.
  D-Glycerate => 2-Phospho-D-glycerate. D-Glycerate + ATP <=> 2-Phospho-D-glycerate + ADP (R08572, EC 2.7.1.165). Catalysed by glycerate 2-kinase: BBH56_04540.
  D-Ribose <=> D-Ribose 5-phosphate. ATP + D-Ribose <=> ADP + D-Ribose 5-phosphate (R01051, EC 2.7.1.15). Catalysed by ribokinase: BBH56_01285.
  alpha-D-Ribose 1-phosphate <=> D-Ribose 5-phosphate (R01057, EC 5.4.2.2). Catalysed by phosphomannomutase / phosphoglucomutase: BBH56_00225.
  Deoxyribose <=> 2-Deoxy-D-ribose 5-phosphate. 2-Deoxy-D-ribose 5-phosphate + ADP <=> Deoxyribose + ATP (R02750, EC 2.7.1.15). Catalysed by ribokinase: BBH56_01285.

Modules complete in this genome
  PRPP biosynthesis, ribose-5P => PRPP (M00005)
  Pentose phosphate pathway, non-oxidative phase, fructose-6P => ribose-5P (M00007)
  Entner-Doudoroff pathway, glucose-6P => glyceraldehyde-3P + pyruvate (M00008)
